FMN biosynthesis in Fermentimonas caenicola

Class: Cofactor biosynthesis. Proteins placed by automatic annotation (unreviewed entries).

Sub-pathway: FMN from riboflavin (ATP route)
Step 1 of 1: riboflavin kinase (EC 2.7.1.26); FAD synthase (EC 2.7.7.2). Genes: ING2E5B_0017 (A0A098BXA6)
  riboflavin + ATP = FMN + ADP + H(+) [RHEA:14357]
  FMN + ATP + H(+) = FAD + diphosphate [RHEA:17237]
